Organism: Rattus norvegicus (translated from human by orthology)
Modification: phosphorylation
Evidence: text mining, prediction, high-throughput screens or automatic expansion of pathway diagrams; not curated as such by hand; the effect may be indirect

Proteins and sites reported downstream:
- NP+001037715: Tyr641 [REACH; PMID 28811825]

Upstream protein: Arg1
Protein name: Arginase-1